Clusters of the STRING functional association network
Organism: Neurospora crassa OR74A

Mixed, incl. Cwf19-like protein, and Zinc finger C2H2 superfamily: NCU03421, NCU07144, NCU07526, NCU00533, NCU02495
Mixed, incl. Amino acid transmembrane transport, and Sodium/solute symporter: NCU03776, mtr, pmg, NCU01504, NCU04625, NCU03784, NCU03783, NCU01481, NCU09909, NCU09550, NCU05843, NCU05830, NCU05775, NCU06522, NCU06519, NCU06629, NCU06628, pmb, NCU07334, NCU09321, NCU02783, NCU03257, NCU08066, anx14, NCU16770, NCU01977, bem46, NCU01882
Mixed, incl. Amino acid transporter, transmembrane domain, and Amino acid permease, conserved site: mtr, pmg, NCU04625, NCU03783, NCU01481, NCU09550, NCU05830, NCU05775, NCU06629, NCU06628, pmb, NCU07334, NCU02783, NCU03257, NCU08066, NCU16770, bem46, NCU01882
Mixed, incl. Amino acid transporter, transmembrane domain, and Amino acid permease, fungi: pmg, NCU04625, NCU03783, NCU01481, NCU09550, NCU05830, NCU05775, NCU02783, NCU08066, bem46, NCU01882
Transmembrane amino acid transporter protein, and Serine aminopeptidase, S33: pmg, NCU03783, NCU01481, NCU05775, bem46
Mixed, incl. Annexin, and Maltose transport: NCU01504, NCU03784, NCU05843, NCU09321, anx14, NCU01977
Mostly uncharacterized, incl. Up-regulated During Septation, and GTPase activator complex: NCU01509, NCU07778, NCU03458, NCU01801, NCU04673, NCU06731, NCU01291, NCU04324, NCU03751, NCU03728, NCU01173, NCU02988, rox3, NCU07238, NCU04425, NCU03964, NCU04067, NCU00332, NCU07394, NCU05957, NCU05950, NCU05947, NCU09127, NCU09124, NCU04872, NCU02259, NCU04742, NCU04811, NCU05543, NCU08288, NCU08681, NCU07707, NCU07003, NCU07000, NCU05681, NCU05688, NCU06248, NCU06239, NCU06235, NCU09481, NCU08509, NCU09307, NCU03136, NCU02164, NCU02046, NCU09092, NCU02590, NCU02942, NCU02938, NCU00691, NCU00654, NCU17019, dap-1, NCU01208, NCU06745, NCU02718
Mostly uncharacterized, incl. GTPase activator complex, and Ornithine transport: NCU01509, NCU03458, NCU04673, NCU01291, NCU04324, NCU03728, NCU01173, NCU02988, rox3, NCU07238, NCU04425, NCU03964, NCU00332, NCU07394, NCU05957, NCU05950, NCU05947, NCU09127, NCU09124, NCU02259, NCU04742, NCU04811, NCU08288, NCU08681, NCU07707, NCU07003, NCU07000, NCU05688, NCU06248, NCU06239, NCU09481, NCU08509, NCU09307, NCU02164, NCU02046, NCU09092, NCU02938, NCU00691, NCU00654, NCU17019, dap-1, NCU02718
Mostly uncharacterized, incl. GTPase activator complex, and Ornithine transport: NCU01509, NCU03458, NCU04673, NCU01291, NCU04324, NCU03728, NCU01173, NCU02988, rox3, NCU04425, NCU03964, NCU07394, NCU05957, NCU05950, NCU05947, NCU09127, NCU02259, NCU04811, NCU08288, NCU07707, NCU07003, NCU05688, NCU06248, NCU06239, NCU09481, NCU08509, NCU09307, NCU02164, NCU02046, NCU02938, dap-1, NCU02718
Mostly uncharacterized, incl. Ornithine transport, and Transcription factor Grauzone: NCU01509, NCU04673, NCU04324, NCU03728, NCU01173, NCU02988, rox3, NCU03964, NCU07394, NCU09127, NCU07003, NCU05688, NCU06248, NCU06239, NCU09481, NCU08509, NCU09307, NCU02164, NCU02046, NCU02938, dap-1, NCU02718
Mostly uncharacterized, incl. Ornithine transport, and Transcription factor Grauzone: NCU01509, NCU04673, NCU04324, NCU03728, NCU01173, NCU02988, rox3, NCU03964, NCU07394, NCU09127, NCU05688, NCU06239, NCU08509, NCU02164, NCU02938, dap-1, NCU02718
Mostly uncharacterized, incl. Ornithine transport, and Transcription factor Grauzone: NCU04673, NCU04324, NCU01173, NCU02988, rox3, NCU03964, NCU07394, NCU09127, NCU08509, NCU02938, dap-1, NCU02718
Mixed, incl. Transcription factor Grauzone, and NRAGE signals death through JNK: NCU04673, NCU04324, NCU01173, NCU09127, NCU08509, NCU02938
Mostly uncharacterized, incl. Strictosidine synthase activity: NCU01291, NCU04425, NCU05957, NCU05950, NCU05947, NCU04811
Mixed, incl. Mitochondrial magnesium ion transmembrane transport: NCU09124, NCU08681, NCU09092, NCU00654, NCU17019
Mostly uncharacterized, incl. Transmembrane protein 135, and Up-regulated During Septation: NCU07778, NCU01801, NCU06731, NCU03751, NCU04067, NCU04872, NCU05543, NCU05681, NCU06235, NCU03136, NCU02590, NCU02942, NCU01208, NCU06745
Mixed, incl. Fibronectin type III superfamily: NCU07778, NCU01801, NCU04067, NCU05543, NCU03136
Mixed, incl. Up-regulated During Septation, and SANT/Myb domain: NCU06731, NCU03751, NCU04872, NCU05681, NCU06235
Mostly uncharacterized, incl. Ion homeostasis, and F-box-like domain superfamily: NCU10595, NCU03496, NCU03535, NCU03384, cdp-3, NCU04308, NCU06691, NCU01087, NCU01085, NCU06857, NCU08709, NCU09615, NCU03881, NCU00022, NCU04417, NCU06862, NCU07736, NCU07348, NCU09270, NCU09522, NCU05958, NCU09898, NCU05992, NCU06884, NCU05900, NCU02222, NCU06136, NCU04692, NCU04795, NCU08281, NCU05265, NCU08279, NCU08842, NCU07642, NCU06196, NCU06223, NCU02830, NCU09362, NCU00906, NCU02864, NCU03082, NCU01944, NCU00834, NCU08348, NCU02686, NCU02915, NCU02567, NCU00420, NCU03684, NCU07695, NCU07932, NCU04520, NCU16742
Mostly uncharacterized, incl. Ion homeostasis, and F-box-like domain superfamily: NCU10595, NCU03496, NCU03384, cdp-3, NCU04308, NCU06691, NCU01087, NCU01085, NCU06857, NCU08709, NCU09615, NCU03881, NCU00022, NCU04417, NCU06862, NCU09270, NCU09898, NCU05992, NCU05900, NCU02222, NCU06136, NCU04795, NCU08281, NCU05265, NCU07642, NCU06223, NCU02830, NCU09362, NCU00906, NCU02864, NCU03082, NCU01944, NCU08348, NCU02686, NCU00420, NCU03684, NCU07695, NCU04520, NCU16742
Mostly uncharacterized, incl. Chromo domain, conserved site, and TORC1 complex: NCU10595, NCU03496, NCU03384, cdp-3, NCU04308, NCU06691, NCU01085, NCU08709, NCU09615, NCU03881, NCU00022, NCU04417, NCU06862, NCU09898, NCU05900, NCU02222, NCU06136, NCU04795, NCU05265, NCU06223, NCU09362, NCU00906, NCU03082, NCU01944, NCU02686, NCU03684, NCU07695, NCU04520, NCU16742
Mostly uncharacterized, incl. Chromo domain, conserved site, and TORC1 complex: cdp-3, NCU06691, NCU01085, NCU08709, NCU03881, NCU04417, NCU09898, NCU02222, NCU04795, NCU05265, NCU06223, NCU09362, NCU00906, NCU03082, NCU01944, NCU02686, NCU03684, NCU07695
Mixed, incl. Chromo domain, conserved site, and Nucleotide catabolic process: cdp-3, NCU01085, NCU09898, NCU02222, NCU05265, NCU06223, NCU09362
Mixed, incl. Ion homeostasis, and F-box-like domain superfamily: NCU03881, NCU04417, NCU02686, NCU03684, NCU07695
tRNA methylation, and Queuine tRNA-ribosyltransferase: NCU04654, NCU06780, NCU00372, trm8, NCU04040, TRM82, NCU02192, NCU09571, NCU04196, NCU06336, trm44, dus-3, NCU07492, NCU03195, NCU07528, NCU07015
Mixed, incl. Fungal specific transcription factor domain: NCU10595, NCU04308, NCU09615, NCU04520, NCU16742
Mixed, incl. T-complex 11, and BAR domain of APPL family: NCU06857, NCU09270, NCU02830, NCU08348, NCU00420
tRNA methylation: NCU00372, trm8, NCU04040, TRM82, NCU02192, NCU09571, NCU04196, NCU06336, dus-3, NCU07492, NCU07528
Mixed, incl. Heme signaling, and RalA-binding protein 1: NCU07736, NCU07348, NCU09522, NCU06884, NCU04692, NCU08279, NCU08842, NCU06196, NCU00834, NCU02915
Mixed, incl. Heme signaling, and RalA-binding protein 1: NCU07348, NCU09522, NCU08279, NCU08842, NCU02915
tRNA (guanine-N7-)-methyltransferase activity, and tRNA (m1A) methyltransferase complex: trm8, TRM82, NCU09571, NCU04196, NCU06336
Mostly uncharacterized, incl. ML-like domain, and Leucine-rich repeat: NCU01461, NCU03694, nuc-1, NCU01777, NCU04102, NCU06681, NCU03645, NCU03627, NCU03621, NCU01349, NCU06793, NCU04270, NCU03462, NCU00445, NCU01477, NCU04053, NCU09017, NCU07418, NCU07398, NCU09556, sah-3, NCU08159, NCU06056, NCU02261, NCU04732, NCU05527, NCU05551, NCU06566, NCU07685, NCU06253, NCU06203, NCU05477, NCU09374, NCU00805, NCU09316, NCU00538, NCU03074, NCU01978, NCU03270, NCU02165, NCU03184, NCU00928, NCU08610, NCU01999, NCU02730, NCU01901, sgo-1, NCU00068, NCU00046, NCU06030, NCU03685, NCU06334, NCU08417, NCU07425, NCU09370
Mostly uncharacterized, incl. RNA polymerase II transcription regulatory region sequence-specific DNA binding, and EGF-like domain: NCU01461, NCU03694, nuc-1, NCU01777, NCU04102, NCU06681, NCU03645, NCU03627, NCU03621, NCU01349, NCU06793, NCU04270, NCU03462, NCU01477, NCU04053, NCU09017, NCU07398, NCU09556, sah-3, NCU08159, NCU06056, NCU02261, NCU04732, NCU05527, NCU05551, NCU06566, NCU07685, NCU06253, NCU06203, NCU05477, NCU00805, NCU09316, NCU00538, NCU03074, NCU03270, NCU02165, NCU03184, NCU08610, NCU01999, NCU02730, NCU01901, sgo-1, NCU00068, NCU03685, NCU06334, NCU08417, NCU07425, NCU09370
Mostly uncharacterized, incl. Taxis, and EGF-like domain: NCU01461, NCU03694, nuc-1, NCU04102, NCU06681, NCU03645, NCU03621, NCU01349, NCU04270, NCU01477, NCU09017, NCU09556, sah-3, NCU08159, NCU05551, NCU07685, NCU06253, NCU06203, NCU00805, NCU09316, NCU00538, NCU03074, NCU03270, NCU02165, NCU03184, NCU08610, NCU01999, NCU02730, sgo-1, NCU00068, NCU03685, NCU08417
Mostly uncharacterized, incl. EGF-like domain, and Chromatin-protein adaptor: NCU01461, NCU03694, nuc-1, NCU04102, NCU06681, NCU03645, NCU03621, NCU01349, NCU04270, NCU01477, sah-3, NCU08159, NCU06203, NCU00805, NCU09316, NCU00538, NCU03270, NCU02165, NCU03184, NCU08610, NCU01999, NCU02730, sgo-1, NCU00068, NCU03685
Mostly uncharacterized, incl. EGF-like domain, and Chromatin-protein adaptor: NCU01461, NCU03694, nuc-1, NCU03645, NCU04270, NCU08159, NCU00805, NCU09316, NCU03270, NCU02165, NCU08610, NCU02730, sgo-1, NCU00068, NCU03685
Mixed, incl. EGF-like domain, and Chromatin-protein adaptor: NCU03694, NCU03645, NCU04270, NCU08159, NCU00805, NCU09316, NCU03270, NCU02165, sgo-1, NCU00068
Mixed, incl. Positive regulation of cell growth, and Galactose oxidase/kelch, beta-propeller: NCU03645, NCU04270, NCU09316, NCU03270, NCU00068
Mixed, incl. Zinc binding protein Ecl1/2/3, and Flavin prenyltransferase UbiX-like: NCU04102, NCU03621, NCU01349, NCU01477, sah-3, NCU06203, NCU01999
Mostly uncharacterized, incl. 3-phytase activity, and Fatty acid elongase activity: NCU01777, NCU03627, NCU06793, NCU03462, NCU04053, NCU07398, NCU06056, NCU02261, NCU04732, NCU05527, NCU06566, NCU05477, NCU01901, NCU06334, NCU07425, NCU09370
